One subsystem of AGORA2 Lachnospiraceae nov ERR2221181, a genome-scale metabolic model of Lachnospiraceae nov ERR2221181, version 2.01: 3 reactions and 1 gene.
Reactions are grouped by the subsystem they have in other AGORA2 strains.

reaction | equation | compartment | EC | gene rule | PMID
a-galactosidase (melibiose) | H2O + Melibiose => D-Galactose + D-glucose | cytoplasm | 3.2.1.22 | ERR2221181.contigs.RAST.CDS.2995 | -
a-galactosidase (stachyose) | H2O + Stachyose <=> D-Galactose + Raffinose | cytoplasm | 3.2.1.22 | ERR2221181.contigs.RAST.CDS.2995 | -
Raffinose galactohydrolase | H2O + Raffinose => D-Galactose + Sucrose | cytoplasm | 3.2.1.22 | ERR2221181.contigs.RAST.CDS.2995 | -

Subsystem: Plant polysaccharide degradation